# Nitrogen metabolism - Legionella spiritensis
KEGG pathway lss00910
Organism: Legionella spiritensis (Prokaryotes > Bacteria > other Gammaproteobacteria > Legionella)
Genes are placed on KEGG's reference pathway by orthology. The organism may not use every step.
Class: Metabolism > Energy metabolism

[Reactions]
* Nitric oxide => Nitrous oxide. 2 Nitric oxide + 2 Ferrocytochrome c + 2 H+ <=> Nitrous oxide + 2 Ferricytochrome c + H2O (R00294, EC 1.7.2.5). Catalysed by nitric oxide reductase subunit B: norB (NCTC12082_02623).
* Ammonia => L-Glutamine. ATP + L-Glutamate + Ammonia <=> ADP + Orthophosphate + L-Glutamine (R00253, EC 6.3.1.2). Catalysed by glutamine synthetase: glnA_1 (NCTC12082_00550), glnA_2 (NCTC12082_01340).
* L-Glutamate <=> Ammonia. L-Glutamate + NAD+ + H2O <=> 2-Oxoglutarate + Ammonia + NADH + H+ (R00243, EC 1.4.1.2). Catalysed by glutamate dehydrogenase: gdhB_1 (NCTC12082_00391), gdhB_3 (NCTC12082_01330).
* CO2 => HCO3-. HCO3- + H+ <=> CO2 + H2O (R10092, EC 4.2.1.1). Catalysed by carbonic anhydrase: cynT_1 (NCTC12082_02331), NCTC12082_02879, cynT_2 (NCTC12082_02938).
* 2-Nitropropane => Nitrite. Ethylnitronate + Oxygen + Reduced FMN <=> Acetaldehyde + Nitrite + FMN + H2O (R00025, EC 1.13.12.16). Catalysed by nitronate monooxygenase: NCTC12082_02588.
